Oxidative phosphorylation in Texcoconibacillus texcoconensis

Class: Energy metabolism. Proteins placed by automatic annotation (unreviewed entries).

Member: cytochrome-c oxidase (EC 7.1.1.9). Genes: HNQ41_000351 (A0A840QLH8)
  4 Fe(II)-[cytochrome c] + O2 + 8 H(+)(in) = 4 Fe(III)-[cytochrome c] + 2 H2O + 4 H(+)(out) [RHEA:11436]
